Pathway: Mismatch repair - Candidatus Nanohalovita haloferacivicina
KEGG pathway nhf03430
Organism: Candidatus Nanohalovita haloferacivicina (Prokaryotes > Archaea > Nanohalarchaeota > Nanohalovita)
The steps and any description are KEGG's general ones. This genome's genes are matched to them by orthology.
Only part of this genome's gene assignments is listed here.
Class: Genetic Information Processing > Replication and repair

Genes:
- pcnA (HBNXNv_0322): proliferating cell nuclear antigen [K04802]
